Sulfur metabolism - Haemophilus parahaemolyticus
KEGG pathway hpaa00920
Organism: Haemophilus parahaemolyticus (Prokaryotes > Bacteria > other Gammaproteobacteria > Haemophilus)
Genes are placed on KEGG's reference pathway by orthology. The organism may not use every step.
Class: Metabolism > Energy metabolism

Cysteine biosynthesis, serine => cysteine (module M00021, complete in this genome)
(1) L-Serine => O-Acetyl-L-serine. L-Serine + Acetyl-CoA <=> O-Acetyl-L-serine + CoA (R00586, EC 2.3.1.30). Catalysed by serine O-acetyltransferase: cysE (E5Q53_07020).
(2) O-Acetyl-L-serine + Hydrogen sulfide => L-Cysteine. O-Acetyl-L-serine + Hydrogen sulfide <=> L-Cysteine + Acetate (R00897, EC 2.5.1.47). Catalysed by cysteine synthase: cysK (E5Q53_02360).

Further reactions
- Sulfite <=> Hydrogen sulfide. Hydrogen sulfide + 3 NADP+ + 3 H2O <=> Sulfite + 3 NADPH + 3 H+ (R00858, EC 1.8.1.2). Catalysed by sulfite reductase (NADPH) flavoprotein alpha-component: E5Q53_04000.
- 3'-Phosphoadenylyl sulfate => Adenylyl sulfate. 3'-Phosphoadenylyl sulfate + H2O <=> Adenylyl sulfate + Orthophosphate (R00508, EC 3.1.3.7). Catalysed by 3'(2'), 5'-bisphosphate nucleotidase: E5Q53_07475.
- O-Succinyl-L-homoserine + Hydrogen sulfide => Succinate + L-Homocysteine. O-Succinyl-L-homoserine + Hydrogen sulfide <=> L-Homocysteine + Succinate (R01288, EC 2.5.1.48). Catalysed by cystathionine gamma-synthase: E5Q53_00540.
- Thiosulfate => Sulfite. Thiosulfate + Cyanide ion <=> Sulfite + Thiocyanate (R01931, EC 2.8.1.1). Catalysed by thiosulfate sulfurtransferase: glpE (E5Q53_09340).
- L-Homoserine => O-Succinyl-L-homoserine. Succinyl-CoA + L-Homoserine <=> CoA + O-Succinyl-L-homoserine (R01777, EC 2.3.1.46). Catalysed by homoserine O-acetyltransferase/O-succinyltransferase: E5Q53_01030.

Modules complete in this genome
- Cysteine biosynthesis, serine => cysteine (M00021)
